A KEGG organism pathway
Organism: Sphingomonas sanguinis (Prokaryotes > Bacteria > Alphaproteobacteria > Sphingomonas)
Projected from a reference pathway through KEGG orthologs, so not all of it need apply to this organism.

Reactions:
  di-trans,poly-cis-Undecaprenyl diphosphate => di-trans,poly-cis-Undecaprenyl phosphate. di-trans,poly-cis-Undecaprenyl diphosphate + H2O <=> di-trans,poly-cis-Undecaprenyl phosphate + Orthophosphate (R05627, EC 3.6.1.27). Catalysed by undecaprenyl-diphosphatase: KV697_14380, KV697_16315.
  N-Acetyl-alpha-D-glucosaminyl-diphospho-ditrans,octacis-undecaprenol + UDP-N-acetyl-D-mannosamine => N-Acetyl-beta-D-mannosaminyl-(1->4)-N-acetyl-alpha-D-glucosaminyl-diphospho-ditrans,octacis-undecaprenol. UDP-N-acetyl-D-mannosamine + N-Acetyl-alpha-D-glucosaminyl-diphospho-ditrans,octacis-undecaprenol <=> N-Acetyl-beta-D-mannosaminyl-(1->4)-N-acetyl-alpha-D-glucosaminyl-diphospho-ditrans,octacis-undecaprenol + UDP (R06129, EC 2.4.1.187). Catalysed by N-acetylglucosaminyldiphosphoundecaprenol N-acetyl-beta-D-mannosaminyltransferase: KV697_17700.

This pathway is Teichoic acid biosynthesis - Sphingomonas sanguinis.
KEGG pathway ssag00552
Class: Metabolism > Glycan biosynthesis and metabolism

Teichoic acids (TAs) are a class of cell surface glycopolymers found in the cell wall of Gram-positive bacteria. They are anionic polymers consisting of glycerol phosphate (GroP) or ribitol phosphate (RboP) repeat units linked by phosphodiester bonds. There are two types of teichoic acids: wall teichoic acid (WTA), which is attached to peptidoglycan by a disaccharide linkage unit, and lipoteichoic acid (LTA), which is attached to the plasma membrane by the Glc-DAG anchor. The repat units of both WTA and LTA may further be modified by glycosyl residues and/or D-alanine esters, generating structural variations.
